Pathway: Ether lipid metabolism - Pectobacterium punjabense
KEGG pathway ppuj00565
Organism: Pectobacterium punjabense (Prokaryotes > Bacteria > Enterobacteria > Pectobacterium)
Genes are placed on KEGG's reference pathway by orthology. The organism may not use every step.
Class: Metabolism > Lipid metabolism

Reactions:
O-1-Alk-1-enyl-2-acyl-sn-glycero-3-phosphoethanolamine => 1-(1-Alkenyl)-sn-glycero-3-phosphoethanolamine. O-1-Alk-1-enyl-2-acyl-sn-glycero-3-phosphoethanolamine + H2O <=> 1-(1-Alkenyl)-sn-glycero-3-phosphoethanolamine + Carboxylate (R07379, EC 3.1.1.4). Catalysed by phospholipase A1/A2: pldA (E2566_20180).
1-Radyl-2-acyl-sn-glycero-3-phosphocholine => 1-Organyl-2-lyso-sn-glycero-3-phosphocholine. 1-Radyl-2-acyl-sn-glycero-3-phosphocholine + H2O <=> 1-Organyl-2-lyso-sn-glycero-3-phosphocholine + Carboxylate (R07387, EC 3.1.1.4). Catalysed by phospholipase A1/A2: pldA.
